DTTP biosynthesis in Thauera aromatica K172

Class: Pyrimidine metabolism. Proteins placed by automatic annotation (unreviewed entries).

Member: thymidylate synthase (EC 2.1.1.45). Genes: thyA (Tharo_1575, A0A2R4BME7)
  dUMP + (6R)-5,10-methylene-5,6,7,8-tetrahydrofolate = 7,8-dihydrofolate + dTMP [RHEA:12104]
